One subsystem of EMBL GEMs Sulfuricurvum kujiense DSM 16994, a genome-scale metabolic model of Sulfuricurvum kujiense DSM 16994: 3 reactions and 4 genes.
The model file names no subsystems; reactions are grouped by the subsystem or pathway that their identifiers have in BiGG, VMH, KEGG or MetaCyc, so a group may be only a fragment of its pathway.

1. Inorganic diphosphatase, EC 3.6.1.1
   H2O + Diphosphate -> H+ + 2 Phosphate  (cytosol)
   Genes: WP_013459297.1 or WP_013460296.1 or WP_013460468.1

2. Inorganic triphosphatase, EC 3.6.1.25
   H2O + Inorganic triphosphate -> H+ + Phosphate + Diphosphate  (cytosol)
   Genes: WP_013459297.1 or WP_013460296.1

3. Phosphoenolpyruvate carboxykinase, EC 4.1.1.49
   ATP + Oxaloacetate -> ADP + CO2 + Phosphoenolpyruvate  (cytosol)
   Genes: WP_013461047.1

Genes: WP_013459297.1, WP_013460296.1, WP_013460468.1, WP_013461047.1

Subsystem: Anaplerotic Reactions